One subsystem of AGORA2 Proteus vulgaris ATCC 49132, a genome-scale metabolic model of Proteus vulgaris ATCC 49132, version 2.01: 4 reactions and 2 genes.
Reactions are grouped by the subsystem they have in other AGORA2 strains.

1. Aminobutyraldehyde Dehydrogenase, EC 1.2.1.-, 1.2.1.19, 1.2.1.3
   4-Aminobutanal + H2O + NAD+ => 4-Aminobutanoate + 2 H+ + NADH  (cytoplasm)
   Genes: Proteus_vulgaris_ATCC_49132__.RAST.CDS.1694

2. 4-Aminobutyraldehyde:nad[c]+ oxidoreductase, EC 1.2.1.3
   4-Aminobutanal + H2O + NADP+ <=> 4-Aminobutanoate + 2 H+ + NADPH  (cytoplasm)
   Genes: Proteus_vulgaris_ATCC_49132__.RAST.CDS.1694

3. Aspartate 1-Decarboxylase, EC 4.1.1.11, 4.1.1.15
   L-aspartate + H+ => beta-alanine + CO2  (cytoplasm)
   Genes: Proteus_vulgaris_ATCC_49132__.RAST.CDS.163

4. Beta-Aminopropion Aldehyde:NAD+ Oxidoreductase
   beta-Aminopropion aldehyde + H2O + NAD+ => beta-alanine + 2 H+ + NADH  (cytoplasm)
   Genes: Proteus_vulgaris_ATCC_49132__.RAST.CDS.1694

Genes: Proteus_vulgaris_ATCC_49132__.RAST.CDS.1694, Proteus_vulgaris_ATCC_49132__.RAST.CDS.163

Subsystem: Beta-alanine metabolism